Organism: Marchantia polymorpha
Source: MapMan bin assignment (MapMan store resource 538)

Genes assigned to this bin (2):
- mapoly0035s0139
- mapoly0089s0033

MapMan bin: Amino acid metabolism > shikimate group amino acid biosynthesis > shikimate pathway > shikimate kinase
Identifier: 4.5.1.4
Parent bin: Amino acid metabolism > shikimate group amino acid biosynthesis > shikimate pathway
